A KEGG organism pathway
Organism: Pengzhenrongella sicca (Prokaryotes > Bacteria > Actinomycetota > Pengzhenrongella)
Genes are placed on KEGG's reference pathway by orthology. The organism may not use every step.

## Reaction sequence 1
Step 1: Pyruvate => (S)-2-Acetolactate. (S)-2-Acetolactate + CO2 <=> 2 Pyruvate (R00226, EC 2.2.1.6). Catalysed by acetolactate synthase I/II/III large subunit: J4E96_15235; acetolactate synthase I/III small subunit: ilvN (J4E96_15230).
Step 2: (S)-2-Acetolactate <=> 3-Hydroxy-3-methyl-2-oxobutanoic acid (R05071, EC 1.1.1.86). Catalysed by ketol-acid reductoisomerase: ilvC (J4E96_15225).
Step 3: 3-Hydroxy-3-methyl-2-oxobutanoic acid <=> (R)-2,3-Dihydroxy-3-methylbutanoate. (R)-2,3-Dihydroxy-3-methylbutanoate + NADP+ <=> 3-Hydroxy-3-methyl-2-oxobutanoic acid + NADPH + H+ (R04440, EC 1.1.1.86). Catalysed by ketol-acid reductoisomerase: ilvC.
Alternative to steps 2-3: (S)-2-Acetolactate => (R)-2,3-Dihydroxy-3-methylbutanoate. (R)-2,3-Dihydroxy-3-methylbutanoate + NADP+ <=> (S)-2-Acetolactate + NADPH + H+ (R04439, EC 1.1.1.86). Catalysed by ketol-acid reductoisomerase: ilvC.
Step 4: (R)-2,3-Dihydroxy-3-methylbutanoate => 3-Methyl-2-oxobutanoic acid. (R)-2,3-Dihydroxy-3-methylbutanoate <=> 3-Methyl-2-oxobutanoic acid + H2O (R04441, EC 4.2.1.9). Catalysed by dihydroxy-acid dehydratase: ilvD (J4E96_15255).
Step 5: 3-Methyl-2-oxobutanoic acid => L-Valine. L-Valine + 2-Oxoglutarate <=> 3-Methyl-2-oxobutanoic acid + L-Glutamate (R01214, EC 2.6.1.42). Catalysed by branched-chain amino acid aminotransferase: J4E96_11650, J4E96_15210.
Step 6: New starting compound: 2-Oxobutanoate => (S)-2-Aceto-2-hydroxybutanoate. Pyruvate + 2-Oxobutanoate <=> (S)-2-Aceto-2-hydroxybutanoate + CO2 (R08648, EC 2.2.1.6). Catalysed by acetolactate synthase I/II/III large subunit: J4E96_15235; acetolactate synthase I/III small subunit: ilvN.
Step 7: (S)-2-Aceto-2-hydroxybutanoate <=> (R)-3-Hydroxy-3-methyl-2-oxopentanoate (R05069, EC 1.1.1.86). Catalysed by ketol-acid reductoisomerase: ilvC.
Step 8: (R)-3-Hydroxy-3-methyl-2-oxopentanoate <=> (R)-2,3-Dihydroxy-3-methylpentanoate. (R)-2,3-Dihydroxy-3-methylpentanoate + NADP+ <=> (R)-3-Hydroxy-3-methyl-2-oxopentanoate + NADPH + H+ (R05068, EC 1.1.1.86). Catalysed by ketol-acid reductoisomerase: ilvC.
Step 9: (R)-2,3-Dihydroxy-3-methylpentanoate => (S)-3-Methyl-2-oxopentanoic acid. (R)-2,3-Dihydroxy-3-methylpentanoate <=> (S)-3-Methyl-2-oxopentanoic acid + H2O (R05070, EC 4.2.1.9). Catalysed by dihydroxy-acid dehydratase: ilvD.
Step 10: (S)-3-Methyl-2-oxopentanoic acid => L-Isoleucine. L-Isoleucine + 2-Oxoglutarate <=> (S)-3-Methyl-2-oxopentanoic acid + L-Glutamate (R02199, EC 2.6.1.42). Catalysed by branched-chain amino acid aminotransferase: J4E96_11650, J4E96_15210.

## Reaction sequence 2
Step 1: 3-Methyl-2-oxobutanoic acid + Acetyl-CoA => alpha-Isopropylmalate. alpha-Isopropylmalate + CoA <=> Acetyl-CoA + 3-Methyl-2-oxobutanoic acid + H2O (R01213, EC 2.3.3.13). Catalysed by 2-isopropylmalate synthase: leuA (J4E96_13965), J4E96_15205.
Step 2: alpha-Isopropylmalate <=> (2R,3S)-3-Isopropylmalate. alpha-Isopropylmalate <=> 2-Isopropylmaleate + H2O (R03968, EC 4.2.1.33). Catalysed by 3-isopropylmalate/(R)-2-methylmalate dehydratase large subunit: leuC (J4E96_15095); 3-isopropylmalate/(R)-2-methylmalate dehydratase small subunit: leuD (J4E96_15090). Then: (2R,3S)-3-Isopropylmalate <=> 2-Isopropylmaleate + H2O (R04001, EC 4.2.1.33). Catalysed by 3-isopropylmalate/(R)-2-methylmalate dehydratase large subunit: leuC; 3-isopropylmalate/(R)-2-methylmalate dehydratase small subunit: leuD.
Step 3: (2R,3S)-3-Isopropylmalate => 4-Methyl-2-oxopentanoate. (2R,3S)-3-Isopropylmalate + NAD+ <=> (2S)-2-Isopropyl-3-oxosuccinate + NADH + H+ (R04426, EC 1.1.1.85). Catalysed by 3-isopropylmalate dehydrogenase: J4E96_15215. Then: 4-Methyl-2-oxopentanoate + CO2 <=> (2S)-2-Isopropyl-3-oxosuccinate (R01652). Non-enzymatic.

## Reaction sequence 3 (genes listed for only part of it)
Step 1: Pyruvate => (R)-2-Methylmalate. Reaction R07399. No gene is listed for this step.
Step 2: (R)-2-Methylmalate => 2-Methylmaleate. (R)-2-Methylmalate <=> 2-Methylmaleate + H2O (R03896, EC 4.2.1.35). Catalysed by 3-isopropylmalate/(R)-2-methylmalate dehydratase large subunit: leuC; 3-isopropylmalate/(R)-2-methylmalate dehydratase small subunit: leuD.
Step 3: 2-Methylmaleate => D-erythro-3-Methylmalate. 2-Methylmaleate + H2O <=> D-erythro-3-Methylmalate (R03898, EC 4.2.1.35). Catalysed by 3-isopropylmalate/(R)-2-methylmalate dehydratase large subunit: leuC; 3-isopropylmalate/(R)-2-methylmalate dehydratase small subunit: leuD.
Step 4: D-erythro-3-Methylmalate => 2-Oxobutanoate. 2-Oxobutanoate + CO2 + NADH + H+ <=> D-erythro-3-Methylmalate + NAD+ (R00994, EC 1.1.1.85). Catalysed by 3-isopropylmalate dehydrogenase: J4E96_15215.

## Further reactions
L-Threonine => 2-Oxobutanoate. L-Threonine <=> 2-Oxobutanoate + Ammonia (R00996, EC 4.3.1.19). Catalysed by threonine dehydratase: J4E96_16225.
L-Leucine <=> 4-Methyl-2-oxopentanoate. L-Leucine + 2-Oxoglutarate <=> 4-Methyl-2-oxopentanoate + L-Glutamate (R01090, EC 2.6.1.42). Catalysed by branched-chain amino acid aminotransferase: J4E96_11650, J4E96_15210.

Name of this pathway: Valine, leucine and isoleucine biosynthesis - Pengzhenrongella sicca
KEGG pathway psic00290
Class: Metabolism > Amino acid metabolism

## Modules complete in this genome
Valine/isoleucine biosynthesis, pyruvate => valine / 2-oxobutanoate => isoleucine (M00019)
Isoleucine biosynthesis, threonine => 2-oxobutanoate => isoleucine (M00570)
Leucine biosynthesis, 2-oxoisovalerate => 2-oxoisocaproate (M00432)
